A KEGG organism pathway
Organism: Thermosulfurimonas marina (Prokaryotes > Bacteria > Thermodesulfobacteriota > Thermosulfurimonas)
Genes are placed on KEGG's reference pathway by orthology. The organism may not use every step.

Reaction sequence 1 (genes listed for only part of it)
(1) UDP-N-acetyl-alpha-D-glucosamine => UDP-3-O-(3-hydroxytetradecanoyl)-N-acetylglucosamine. (3R)-3-Hydroxytetradecanoyl-[acyl-carrier protein] + UDP-N-acetyl-alpha-D-glucosamine <=> Acyl-carrier protein + UDP-3-O-(3-hydroxytetradecanoyl)-N-acetylglucosamine (R04567, EC 2.3.1.129). Catalysed by UDP-N-acetylglucosamine acyltransferase: lpxA (FVE67_07730).
(2) UDP-3-O-(3-hydroxytetradecanoyl)-N-acetylglucosamine => UDP-3-O-(3-hydroxytetradecanoyl)-D-glucosamine. UDP-3-O-(3-hydroxytetradecanoyl)-N-acetylglucosamine + H2O <=> UDP-3-O-(3-hydroxytetradecanoyl)-D-glucosamine + Acetate (R04587, EC 3.5.1.108). Catalysed by UDP-3-O-[3-hydroxymyristoyl] N-acetylglucosamine deacetylase: lpxC (FVE67_04400).
(3) UDP-3-O-(3-hydroxytetradecanoyl)-D-glucosamine => UDP-2,3-bis(3-hydroxytetradecanoyl)glucosamine. UDP-3-O-(3-hydroxytetradecanoyl)-D-glucosamine + (3R)-3-Hydroxytetradecanoyl-[acyl-carrier protein] <=> UDP-2,3-bis(3-hydroxytetradecanoyl)glucosamine + Acyl-carrier protein (R04550, EC 2.3.1.191). Catalysed by UDP-3-O-[3-hydroxymyristoyl] glucosamine N-acyltransferase: lpxD (FVE67_07740).
(4) UDP-2,3-bis(3-hydroxytetradecanoyl)glucosamine => Lipid X. UDP-2,3-bis(3-hydroxytetradecanoyl)glucosamine + H2O <=> UMP + Lipid X (R04549, EC 3.6.1.54). Catalysed by UDP-2,3-diacylglucosamine hydrolase: FVE67_07725.
(5) UDP-2,3-bis(3-hydroxytetradecanoyl)glucosamine + Lipid X => Lipid A disaccharide. UDP-2,3-bis(3-hydroxytetradecanoyl)glucosamine + Lipid X <=> UDP + Lipid A disaccharide (R04606, EC 2.4.1.182). Catalysed by lipid-A-disaccharide synthase: lpxB (FVE67_07715).
(6) Lipid A disaccharide => 2,3,2'3'-Tetrakis(3-hydroxytetradecanoyl)-D-glucosaminyl-1,6-beta-D-glucosamine 1,4'-bisphosphate. ATP + Lipid A disaccharide <=> ADP + 2,3,2'3'-Tetrakis(3-hydroxytetradecanoyl)-D-glucosaminyl-1,6-beta-D-glucosamine 1,4'-bisphosphate (R04657, EC 2.7.1.130). Catalysed by tetraacyldisaccharide 4'-kinase: lpxK (FVE67_07700).
(7) 2,3,2'3'-Tetrakis(3-hydroxytetradecanoyl)-D-glucosaminyl-1,6-beta-D-glucosamine 1,4'-bisphosphate => 3-Deoxy-D-manno-octulosonyl-lipid IV(A). 2,3,2'3'-Tetrakis(3-hydroxytetradecanoyl)-D-glucosaminyl-1,6-beta-D-glucosamine 1,4'-bisphosphate + CMP-3-deoxy-D-manno-octulosonate <=> 3-Deoxy-D-manno-octulosonyl-lipid IV(A) + CMP (R04658, EC 2.4.99.12). Catalysed by 3-deoxy-D-manno-octulosonic-acid transferase: FVE67_07410, FVE67_00535.
(8) 3-Deoxy-D-manno-octulosonyl-lipid IV(A) => KDO2-lipid IVA. 3-Deoxy-D-manno-octulosonyl-lipid IV(A) + CMP-3-deoxy-D-manno-octulosonate <=> KDO2-lipid IVA + CMP (R05074, EC 2.4.99.13). Catalysed by 3-deoxy-D-manno-octulosonic-acid transferase: FVE67_07410, FVE67_00535.
(9) KDO2-lipid IVA => Lauroyl-KDO2-lipid IV(A). Reaction R05146. No gene is listed for this step.
(10) Lauroyl-KDO2-lipid IV(A) => KDO2-lipid A. Reaction R05075. No gene is listed for this step.

Further reactions
* D-Arabinose 5-phosphate => 3-Deoxy-D-manno-octulosonate 8-phosphate. 3-Deoxy-D-manno-octulosonate 8-phosphate + Orthophosphate <=> Phosphoenolpyruvate + D-Arabinose 5-phosphate + H2O (R03254, EC 2.5.1.55). Catalysed by 2-dehydro-3-deoxyphosphooctonate aldolase (KDO 8-P synthase): kdsA (FVE67_09090).
* 3-Deoxy-D-manno-octulosonate 8-phosphate => 3-Deoxy-D-manno-octulosonate. 3-Deoxy-D-manno-octulosonate 8-phosphate + H2O <=> 3-Deoxy-D-manno-octulosonate + Orthophosphate (R03350, EC 3.1.3.45). Catalysed by 3-deoxy-D-manno-octulosonate 8-phosphate phosphatase (KDO 8-P phosphatase): FVE67_09095.
* 3-Deoxy-D-manno-octulosonate => CMP-3-deoxy-D-manno-octulosonate. CTP + 3-Deoxy-D-manno-octulosonate <=> Diphosphate + CMP-3-deoxy-D-manno-octulosonate (R03351, EC 2.7.7.38). Catalysed by 3-deoxy-manno-octulosonate cytidylyltransferase (CMP-KDO synthetase): kdsB (FVE67_02755).
* Sedoheptulose 7-phosphate <=> D-glycero-beta-D-manno-Heptose 7-phosphate (R05645, EC 5.3.1.28). Catalysed by D-sedoheptulose 7-phosphate isomerase: FVE67_03720.
* D-glycero-beta-D-manno-Heptose 7-phosphate => D-glycero-beta-D-manno-Heptose 1,7-bisphosphate. ATP + D-glycero-beta-D-manno-Heptose 7-phosphate <=> ADP + D-glycero-beta-D-manno-Heptose 1,7-bisphosphate (R05646, EC 2.7.1.167). Catalysed by D-glycero-beta-D-manno-heptose-7-phosphate kinase: FVE67_07760.
* D-glycero-beta-D-manno-Heptose 1,7-bisphosphate => D-glycero-beta-D-manno-Heptose 1-phosphate. D-glycero-beta-D-manno-Heptose 1,7-bisphosphate + H2O <=> D-glycero-beta-D-manno-Heptose 1-phosphate + Orthophosphate (R05647, EC 3.1.3.82). Catalysed by D-glycero-D-manno-heptose 1,7-bisphosphate phosphatase: FVE67_05205.
* D-glycero-beta-D-manno-Heptose 1-phosphate => ADP-D-glycero-beta-D-manno-heptose. ATP + D-glycero-beta-D-manno-Heptose 1-phosphate <=> Diphosphate + ADP-D-glycero-beta-D-manno-heptose (R05644, EC 2.7.7.70). Catalysed by D-glycero-beta-D-manno-heptose 1-phosphate adenylyltransferase: rfaE2 (FVE67_01720).
* Sedoheptulose 7-phosphate <=> D-glycero-alpha-D-manno-Heptose 7-phosphate (R09769, EC 5.3.1.28). Catalysed by D-sedoheptulose 7-phosphate isomerase: FVE67_03720.
* D-glycero-alpha-D-manno-Heptose 1,7-bisphosphate => D-glycero-alpha-D-manno-Heptose 1-phosphate. D-glycero-alpha-D-manno-Heptose 1,7-bisphosphate + H2O <=> D-glycero-alpha-D-manno-Heptose 1-phosphate + Orthophosphate (R09771, EC 3.1.3.83). Catalysed by D-glycero-D-manno-heptose 1,7-bisphosphate phosphatase: FVE67_05205.
* D-Arabinose 5-phosphate <=> D-Ribulose 5-phosphate (R01530, EC 5.3.1.13). Catalysed by arabinose-5-phosphate isomerase: FVE67_04990.
* 3-Deoxy-D-manno-octulosonyl-lipid IV(A) + CMP-3-deoxy-D-manno-octulosonate <=> Di[3-deoxy-D-manno-octulosonyl]-lipid IV(A) + CMP (R06285, EC 2.4.99.13). Catalysed by 3-deoxy-D-manno-octulosonic-acid transferase: FVE67_07410, FVE67_00535.

Other genes on the map
* waaC (FVE67_04075): lipopolysaccharide heptosyltransferase I [K02841; EC 2.4.99.23]
* waaF (FVE67_05200): lipopolysaccharide heptosyltransferase II [K02843; EC 2.4.99.24]
* FVE67_05460: glycosyltransferase family 4 protein [K02844; EC 2.4.1.-]
* FVE67_05425: O-antigen ligase family protein [K02847; EC 2.4.99.26]

Name of this pathway: Lipopolysaccharide biosynthesis - Thermosulfurimonas marina
KEGG pathway tmai00540
Class: Metabolism > Glycan biosynthesis and metabolism
